D-alanine biosynthesis in Acinetobacter brisouii CIP 110357

Class: Amino-acid biosynthesis. Proteins placed by automatic annotation (unreviewed entries).

Sub-pathway: D-alanine from L-alanine
Step 1 of 1: alanine racemase (EC 5.1.1.1). Genes: P255_01397 (V2U929), P255_00884 (V2UE25)
  L-alanine = D-alanine [RHEA:20249]
